KBase model GCF_000328565.1: Benzoate degradation
Organism: Mycobacterium sp. JS623
5 reactions and 12 genes.
The model file names no subsystems; reactions are grouped by the subsystem or pathway that their identifiers have in BiGG, VMH, KEGG or MetaCyc, so a group may be only a fragment of its pathway.

- NADP + (S)-3-Hydroxybutyryl-CoA <=> NADPH + H+ + Acetoacetyl-CoA in the cytosol. (S)-3-Hydroxybutanoyl-CoA:NADP+ oxidoreductase (EC 1.1.1.157), encoded by MYCSM_RS02560 and MYCSM_RS20910 and MYCSM_RS08020 and MYCSM_RS20905.
- O2 + Catechol => 2 H+ + cis,cis-Muconate in the cytosol. Catechol:oxygen 1,2-oxidoreductase(decyclizing) (EC 1.13.11.1), encoded by MYCSM_RS09445.
- H+ + 4-Carboxymuconolactone => CO2 + 3-oxoadipate-enol-lactone in the cytosol. 4-Carboxymuconolactone carboxy-lyase (EC 4.1.1.44), encoded by MYCSM_RS05460 and MYCSM_RS28740.
- H2O + 3-oxoadipate-enol-lactone => H+ + 3-Oxoadipate in the cytosol. 4-Carboxymethylbut-3-en-4-olide enol-lactonohydrolase (EC 3.1.1.24), encoded by MYCSM_RS04545 and MYCSM_RS09465 and MYCSM_RS01980 and MYCSM_RS24335.
- 2-Hydroxymuconate => 4-Oxalocrotonate in the cytosol. 4-oxalocrotonate tautomerase (EC 5.3.2.-, 5.3.2.6), encoded by MYCSM_RS18475.